Organism: Mus musculus (translated from human by orthology)

Regulation collected from pathway and interaction resources:
- Gsk3b (Glycogen synthase kinase-3 beta) activates [this gene product] [HINT, PhosphoSite, REACH, RLIMS-P, SIGNOR, Sparser, iPTMnet; PMID 22262180, 29749471]
- E2f4 (Transcription factor E2F4) regulates transcription of [this gene product] [ARACNe-GTEx, HTRIdb, PAZAR, ReMap, DoRothEA confidence B; PMID 17531812]
- Myc (Myc proto-oncogene protein) induces transcription of [this gene product] [DoRothEA-A, HTRI, HTRIdb, RegNetwork, TRED, DoRothEA confidence A; PMID 12695333]
- Binding partners, no direction known: Bcl2l1 [HPRD, SPIKE; PMID 11283018, 16189514]

Target: Bcl2l12
Identifier: A0A140LHC2